A KEGG organism pathway
Organism: Polistes canadensis (Eukaryotes > Animals > Insects > Hymenoptera)
The steps and any description are KEGG's general ones. This genome's genes are matched to them by orthology.

## Reactions
- OPC8-CoA => trans-2-Enoyl-OPC8-CoA. OPC8-CoA + FAD <=> trans-2-Enoyl-OPC8-CoA + FADH2 (R07888, EC 1.3.3.6). Catalysed by acyl-CoA oxidase: 106784906, ACOX1 (106792167).
- OPC6-CoA => trans-2-Enoyl-OPC6-CoA. OPC6-CoA + FAD <=> trans-2-Enoyl-OPC6-CoA + FADH2 (R07892, EC 1.3.3.6). Catalysed by acyl-CoA oxidase: 106784906, ACOX1.
- OPC4-CoA => trans-2-Enoyl-OPC4-CoA. OPC4-CoA + FAD <=> trans-2-Enoyl-OPC4-CoA + FADH2 (R07896, EC 1.3.3.6). Catalysed by acyl-CoA oxidase: 106784906, ACOX1.
- Phosphatidylcholine => (9Z,12Z,15Z)-Octadecatrienoic acid. Phosphatidylcholine + H2O <=> 1-Acyl-sn-glycero-3-phosphocholine + (9Z,12Z,15Z)-Octadecatrienoic acid (R07859, EC 3.1.1.4). Catalysed by secretory phospholipase A2: 106790687; phospholipase B1, membrane-associated: 106786462; calcium-independent phospholipase A2: iPLA2-VIA (106791821).

The pathway described above: alpha-Linolenic acid metabolism - Polistes canadensis
KEGG pathway pcf00592
Class: Metabolism > Lipid metabolism
